Thiamine metabolism - Paraperibacillus esterisolvens
KEGG pathway pest00730
Organism: Paraperibacillus esterisolvens (Prokaryotes > Bacteria > Bacilli > Paraperibacillus)
The steps and any description are KEGG's general ones. This genome's genes are matched to them by orthology.
Only part of this genome's gene assignments is listed here.
Class: Metabolism > Metabolism of cofactors and vitamins

## Thiamine salvage pathway, HMP/HET => TMP (module M00899, complete in this genome)
1) 5-(2-Hydroxyethyl)-4-methylthiazole => 4-Methyl-5-(2-phosphooxyethyl)thiazole. ATP + 5-(2-Hydroxyethyl)-4-methylthiazole <=> ADP + 4-Methyl-5-(2-phosphooxyethyl)thiazole (R04448, EC 2.7.1.50). Catalysed by hydroxyethylthiazole kinase: thiM (V1501_12145).
2) New starting compound: 4-Amino-5-hydroxymethyl-2-methylpyrimidine => 4-Amino-2-methyl-5-(phosphooxymethyl)pyrimidine. Reaction R03471.
3) 4-Amino-2-methyl-5-(phosphooxymethyl)pyrimidine => 4-Amino-5-hydroxymethyl-2-methylpyrimidine diphosphate. Reaction R04509.
4) 4-Amino-5-hydroxymethyl-2-methylpyrimidine diphosphate + 4-Methyl-5-(2-phosphooxyethyl)thiazole => Thiamin monophosphate. 4-Amino-5-hydroxymethyl-2-methylpyrimidine diphosphate + 4-Methyl-5-(2-phosphooxyethyl)thiazole <=> Diphosphate + Thiamin monophosphate (R03223, EC 2.5.1.3). Catalysed by thiamine-phosphate pyrophosphorylase: thiE (V1501_12155).

## Further reactions
* Adenylyl-[sulfur-carrier protein] => Thiocarboxy-[sulfur-carrier protein]. [Enzyme]-S-sulfanylcysteine + Adenylyl-[sulfur-carrier protein] + Reduced acceptor <=> AMP + Thiocarboxy-[sulfur-carrier protein] + [Enzyme]-cysteine + Acceptor (R07461, EC 2.8.1.4). Catalysed by tRNA uracil 4-sulfurtransferase: thiI (V1501_16510).
* 4-Amino-5-hydroxymethyl-2-methylpyrimidine diphosphate + 2-(2-Carboxy-4-methylthiazol-5-yl)ethyl phosphate => Thiamin monophosphate. 4-Amino-5-hydroxymethyl-2-methylpyrimidine diphosphate + 2-(2-Carboxy-4-methylthiazol-5-yl)ethyl phosphate <=> Thiamin monophosphate + Diphosphate + CO2 (R10712, EC 2.5.1.3). Catalysed by thiamine-phosphate pyrophosphorylase: thiE.
* Thiamin monophosphate => Thiamine. Thiamin monophosphate + H2O <=> Thiamine + Orthophosphate (R02135, EC 3.1.3.100). Catalysed by ribosome biogenesis GTPase / thiamine phosphate phosphatase: rsgA (V1501_07120), rsgA (V1501_13215).
* Thiamin diphosphate => Thiamin monophosphate. Thiamin diphosphate + H2O <=> Thiamin monophosphate + Orthophosphate (R00615, EC 3.6.1.-). Catalysed by ribosome biogenesis GTPase / thiamine phosphate phosphatase: rsgA.
* D-Glyceraldehyde 3-phosphate + Pyruvate => 1-Deoxy-D-xylulose 5-phosphate. Pyruvate + D-Glyceraldehyde 3-phosphate <=> 1-Deoxy-D-xylulose 5-phosphate + CO2 (R05636, EC 2.2.1.7). Catalysed by 1-deoxy-D-xylulose-5-phosphate synthase: dxs (V1501_14480).

## Modules complete in this genome
* Thiamine salvage pathway, HMP/HET => TMP (M00899)
